Pathway: Apelin signaling pathway - Pseudopodoces humilis (Tibetan ground-tit)
KEGG pathway phi04371
Organism: Pseudopodoces humilis (Tibetan ground-tit) (Eukaryotes > Animals > Birds > Passeriformes)
Genes are placed on KEGG's reference pathway by orthology. The organism may not use every step.
Class: Environmental Information Processing > Signal transduction

## Interactions and regulation (reference wiring, genes placed by orthology)
- Key: -> activation, -| inhibition, => induced expression, =| repressed expression, --- binding, -+- dissociation, ..> indirect effect, -/- lost interaction, ... state change.
- JAG1 => CCND1
- APELA -> APLNR
- APELA =| TGFBR1
- APLNR --- GNAI3 group (GNAI3, GNAI2, GNAI1, GNB1, GNB3, GNB4, GNB5, GNG2, GNG4, GNG5, GNG7, GNG10, GNG12, GNG13, GNGT2, 102104431 [GNG3], 102099867 [GNG11]); GNAQ group (GNAQ, GNB1, GNB3, GNB4, GNB5, GNG2, GNG4, GNG5, GNG7, GNG10, GNG12, GNG13, GNGT2, 102104431 [GNG3], 102099867 [GNG11]); GNA13 group (GNA13, GNB1, GNB3, GNB4, GNB5, GNG2, GNG4, GNG5, GNG7, GNG10, GNG12, GNG13, GNGT2, 102104431 [GNG3], 102099867 [GNG11])
- APLNR => PIK3C3/PIK3R4 (indirect effect)
- GNAI3 group -> PIK3CG/PIK3R5/PIK3R6; PRKCE
- GNAI3 group -| ADCY1 group (ADCY1, ADCY2, ADCY3, ADCY5, ADCY6, ADCY7, ADCY8, ADCY9)
- PRKCE -> HRAS group (HRAS, KRAS, NRAS, RRAS2, MRAS); SLC9A1; MYLK2 group (MYLK2, MYLK, MYLK4, MYLK3, 102101059 [MYLK])
- MYLK2 group -> MYL2/MYL3/LOC102113085 (phosphorylation)
- HRAS group -> RAF1
- RAF1 -> MAP2K1/MAP2K2 (phosphorylation)
- MAP2K1/MAP2K2 -> MAPK1 (phosphorylation)
- MAPK1 -> RPS6KB1/RPS6KB2 (phosphorylation)
- MAPK1 -> SLC9A1
- RPS6KB1/RPS6KB2 -> RPS6
- ADCY1 group -> 3',5'-Cyclic AMP
- 3',5'-Cyclic AMP -> PRKACB
- PIK3CG/PIK3R5/PIK3R6 ..> AKT1/AKT3 (phosphorylation)
- AKT1/AKT3 -> NOS1/NOS2/NOS3; MAPK1; PDE3B (phosphorylation)
- AKT1/AKT3 -> MTOR (indirect effect)
- NOS1/NOS2/NOS3 -> Nitric oxide
- MTOR -> RPS6KB1/RPS6KB2 (phosphorylation)
- MAPK1 -> RPS6KB1/RPS6KB2
- MAPK1 => EGR1; JAG1
- EGR1 => SPP1
- PDE3B -| 3',5'-Cyclic AMP
- GNAQ group -> PRKAA2 group (PRKAA2, PRKAA1, PRKAB1, PRKAB2, PRKAG3, PRKAG1, PRKAG2); HRAS group; PLCB4/PLCB2/PLCB1
- PLCB4/PLCB2/PLCB1 -> D-myo-Inositol 1,4,5-trisphosphate; Diacylglycerol
- Diacylglycerol -> PRKCE
- D-myo-Inositol 1,4,5-trisphosphate -> ITPR1/ITPR2/ITPR3; RYR1/RYR2/RYR3
- RYR1/RYR2/RYR3 -> Calcium cation
- Calcium cation -> CALML4 group (CALML4, CALM1, CALM2, LOC102106395)
- CALML4 group -> MYLK2 group; NOS1/NOS2/NOS3
- PRKAA2 group => PLIN1
- PRKAA2 group => PPARGC1A; KLF17/KLF2 (indirect effect)
- PRKAA2 group =| SPHK1 (indirect effect)
- PPARGC1A => NRF1; TFAM
- KLF17/KLF2 => NOS1/NOS2/NOS3
- SPHK1 -> Sphingosine 1-phosphate
- PIK3C3/PIK3R4 --- BECN1
- BECN1 -> MAP1LC3A/MAP1LC3C/MAP1LC3B
- GNA13 group -> CAMK4/102112643 [CAMK4] (indirect effect)
- CAMK4/102112643 [CAMK4] -| HDAC5/HDAC4 (phosphorylation)
- HDAC5/HDAC4 =| MEF2A group (MEF2A, MEF2B, MEF2C, MEF2D)
- MEF2A group => KLF17/KLF2
- TGFBR1 -> SMAD2/SMAD3/LOC148183267
- SMAD2/SMAD3/LOC148183267 --- SMAD4/102111851 [SMAD4]
- the complex of SMAD4/102111851 [SMAD4] + SMAD2/SMAD3/LOC148183267 => SPHK1; ACTA2; CCN2/LOC102113954
- the complex of SMAD4/102111851 [SMAD4] + SMAD2/SMAD3/LOC148183267 =| CDH1/102111961 [CDH1]
- PLAT -| Fibrin

## Genes
- 102101059: myosin light chain kinase, smooth muscle-like [K00907; EC 2.7.11.18]
- MYLK2 (102104582): myosin light chain kinase 2, skeletal/cardiac muscle [K00907; EC 2.7.11.18]
- MYLK (102106790): myosin light chain kinase, smooth muscle [K00907; EC 2.7.11.18]
- MYLK4 (102111091): myosin light chain kinase family member 4 [K00907; EC 2.7.11.18]
- MYLK3 (102112254): myosin light chain kinase 3 isoform X1 [K00907; EC 2.7.11.18]
- PIK3C3 (102104229): phosphatidylinositol 3-kinase catalytic subunit type 3 isoform X2 [K00914; EC 2.7.1.137]
- PLAT (102108905): tissue-type plasminogen activator isoform X1 [K01343; EC 3.4.21.68]
- LOC102106395 (102106395): calmodulin, striated muscle [K02183]
- CALML4 (102106737): calmodulin-like protein 4 [K02183]
- CALM1 (102108986): calmodulin [K02183]
- CALM2 (102114456): calmodulin [K02183]
- HRAS (102101219): GTPase HRas [K02833]
- RPS6 (102105430): small subunit ribosomal protein S6e [K02991]
- AGTR1 (102112440): type-1 angiotensin II receptor [K04166]
- APLNR (102113141): apelin receptor [K04174]
- PRKACB (102112800): cAMP-dependent protein kinase catalytic subunit beta isoform X1 [K04345; EC 2.7.11.11]
- GNG12 (102102678): guanine nucleotide-binding protein G(I)/G(S)/G(O) subunit gamma-12 [K04347]
- RAF1 (102103825): RAF proto-oncogene serine/threonine-protein kinase isoform X1 [K04366; EC 2.7.11.1]
- MAP2K1 (102110075): dual specificity mitogen-activated protein kinase kinase 1 [K04368; EC 2.7.12.2]
- MAP2K2 (102102285): dual specificity mitogen-activated protein kinase kinase 2 [K04369; EC 2.7.12.2]
- MAPK1 (102102818): mitogen-activated protein kinase 1 [K04371; EC 2.7.11.24]
- MEF2C (102108298): myocyte-specific enhancer factor 2C isoform X3 [K04454]
- AKT1 (102104813): RAC-alpha serine/threonine-protein kinase [K04456; EC 2.7.11.1]
- AKT3 (102112828): RAC-gamma serine/threonine-protein kinase [K04456; EC 2.7.11.1]
- SMAD2 (102100805): mothers against decapentaplegic homolog 2 isoform X1 [K04500]
- LOC148183267 (148183267): mothers against decapentaplegic homolog 2 [K04500]
- 102111851: mothers against decapentaplegic homolog 4 [K04501]
- SMAD4 (102113882): mothers against decapentaplegic homolog 4 isoform X1 [K04501]
- CCND1 (102099659): G1/S-specific cyclin-D1 [K04503]
- GNB1 (102112205): guanine nucleotide-binding protein G(I)/G(S)/G(T) subunit beta-1 [K04536]
- GNB4 (102114295): guanine nucleotide-binding protein subunit beta-4 [K04538]
- GNB5 (102114475): guanine nucleotide-binding protein subunit beta-5 [K04539]
- 102104431: guanine nucleotide-binding protein G(I)/G(S)/G(O) subunit gamma-3 [K04540]
- GNG4 (102112912): guanine nucleotide-binding protein G(I)/G(S)/G(O) subunit gamma-4 [K04541]
- GNG5 (102112054): guanine nucleotide-binding protein G(I)/G(S)/G(O) subunit gamma-5 [K04542]
- GNG7 (102109919): guanine nucleotide-binding protein G(I)/G(S)/G(O) subunit gamma-7 [K04543]
- GNG10 (102112830): guanine nucleotide-binding protein G(I)/G(S)/G(O) subunit gamma-10 [K04545]
- 102099867: guanine nucleotide-binding protein G(I)/G(S)/G(O) subunit gamma-11 [K04546]
- GNG13 (102100355): guanine nucleotide-binding protein G(I)/G(S)/G(O) subunit gamma-13 [K04547]
- GNGT2 (102101677): guanine nucleotide-binding protein G(I)/G(S)/G(O) subunit gamma-T2 [K04549]
- GNAI3 (102100320): guanine nucleotide-binding protein G(i) subunit alpha [K04630]
- GNAI2 (102105798): guanine nucleotide-binding protein G(i) subunit alpha [K04630]
- GNAI1 (102111212): guanine nucleotide-binding protein G(i) subunit alpha [K04630]
- GNAQ (102103304): guanine nucleotide-binding protein G(q) subunit alpha isoform X1 [K04634]
- GNA13 (102099584): guanine nucleotide-binding protein subunit alpha-13 [K04639]
- TGFBR1 (102113190): TGF-beta receptor type-1 isoform X1 [K04674; EC 2.7.11.30]
- RPS6KB1 (102100544): ribosomal protein S6 kinase beta-1 [K04688; EC 2.7.11.1]
- RPS6KB2 (102108348): LOW QUALITY PROTEIN: ribosomal protein S6 kinase beta-2 [K04688; EC 2.7.11.1]
- SPHK1 (102106754): sphingosine kinase 1 [K04718; EC 2.7.1.91]
- ITPR1 (102107950): inositol 1,4,5-trisphosphate receptor type 1 [K04958]
- ITPR2 (102112318): inositol 1,4,5-trisphosphate receptor type 2 isoform X1 [K04959]
- ITPR3 (102109497): inositol 1,4,5-trisphosphate receptor type 3 isoform X1 [K04960]
- RYR1 (102114265): LOW QUALITY PROTEIN: ryanodine receptor 1 [K04961]
- RYR2 (102105661): ryanodine receptor 2 [K04962]
- RYR3 (102102931): ryanodine receptor 3 isoform X1 [K04963]
- 102111961: cadherin-1-like [K05689]
- CDH1 (102112140): cadherin-1 [K05689]
- SLC9A1 (102103995): solute carrier family 9 (sodium/hydrogen exchanger), member 1 [K05742]
- SLC8A1 (102104342): sodium/calcium exchanger 1 isoform X1 [K05849]
- SLC8A3 (102113310): sodium/calcium exchanger 3 isoform X1 [K05849]
- SLC8A2 (102114460): sodium/calcium exchanger 2 isoform X3 [K05849]
- PLCB4 (102100609): 1-phosphatidylinositol 4,5-bisphosphate phosphodiesterase beta-4 isoform X2 [K05858; EC 3.1.4.11]
- PLCB2 (102105081): 1-phosphatidylinositol 4,5-bisphosphate phosphodiesterase beta-2 [K05858; EC 3.1.4.11]
- PLCB1 (102113003): 1-phosphatidylinositol 4,5-bisphosphate phosphodiesterase beta-1 isoform X1 [K05858; EC 3.1.4.11]
- 102112643: calcium/calmodulin-dependent protein kinase type IV-like [K05869; EC 2.7.11.17]
- CAMK4 (102114009): calcium/calmodulin-dependent protein kinase type IV [K05869; EC 2.7.11.17]
- JAG1 (102099401): protein jagged-1 [K06052]
- SPP1 (102103014): secreted phosphoprotein 1 [K06250]
- CCN2 (102099928): connective tissue growth factor [K06827]
- LOC102113954 (102113954): LOW QUALITY PROTEIN: connective tissue growth factor-like [K06827]
- PRKAA2 (102111333): 5'-AMP-activated protein kinase catalytic subunit alpha-2 [K07198; EC 2.7.11.31]
- PRKAA1 (102111653): 5'-AMP-activated protein kinase catalytic subunit alpha-1 [K07198; EC 2.7.11.31]
- PRKAB1 (102108217): 5'-AMP-activated protein kinase subunit beta-1 isoform X2 [K07199]
- PRKAB2 (102110041): 5'-AMP-activated protein kinase subunit beta-2 isoform X1 [K07199]
- PRKAG3 (102100656): 5'-AMP-activated protein kinase subunit gamma-3 [K07200]
- PRKAG1 (102103273): 5'-AMP-activated protein kinase subunit gamma-1 [K07200]
- PRKAG2 (102105447): 5'-AMP-activated protein kinase subunit gamma-2 isoform X1 [K07200]
- PPARGC1A (102112718): peroxisome proliferator-activated receptor gamma coactivator 1-alpha [K07202]
- MTOR (102108233): serine/threonine-protein kinase mTOR isoform X2 [K07203; EC 2.7.11.1]
- GNB3 (102112113): guanine nucleotide-binding protein G(I)/G(S)/G(T) subunit beta-3 [K07825]
- GNG2 (102112022): guanine nucleotide-binding protein G(I)/G(S)/G(O) subunit gamma-2 [K07826]
- KRAS (102112893): GTPase KRas [K07827]
- NRAS (102110285): GTPase NRas [K07828]
- RRAS2 (102110989): ras-related protein R-Ras2 [K07830]
- MRAS (102111139): ras-related protein M-Ras [K07831]
- ADCY1 (102110269): adenylate cyclase type 1 [K08041; EC 4.6.1.1]
- ADCY2 (102113898): adenylate cyclase type 2 [K08042; EC 4.6.1.1]
- ADCY3 (102112216): adenylate cyclase type 3 isoform X1 [K08043; EC 4.6.1.1]
- ADCY5 (102107286): adenylate cyclase type 5 [K08045; EC 4.6.1.1]
- ADCY6 (102101002): adenylate cyclase type 6 [K08046; EC 4.6.1.1]
- ADCY7 (102106688): adenylate cyclase type 7 [K08047; EC 4.6.1.1]
- ADCY8 (102108193): adenylate cyclase type 8 [K08048; EC 4.6.1.1]
- ADCY9 (102103610): adenylate cyclase type 9 isoform X1 [K08049; EC 4.6.1.1]
- PIK3R4 (102100776): phosphoinositide 3-kinase regulatory subunit 4 [K08333; EC 2.7.11.1]
- BECN1 (102104305): beclin-1 [K08334]
- PLIN1 (102113556): perilipin-1 [K08768]
- EGR1 (102107052): early growth response protein 1 [K09203]
- MEF2A (102104029): MADS-box transcription enhancer factor 2A [K09260]
- MEF2B (102099182): MADS-box transcription enhancer factor 2B [K09261]
- MEF2D (102100269): myocyte-specific enhancer factor 2D isoform X6 [K09262]
- MYL2 (102101963): myosin regulatory light chain 2 [K10351]
- MAP1LC3A (102100510): microtubule-associated proteins 1A/1B light chain 3A [K10435]
- MAP1LC3C (102109519): microtubule-associated proteins 1A/1B light chain 3C [K10435]
- MAP1LC3B (102114441): microtubule-associated proteins 1A/1B light chain 3B [K10435]
- HDAC5 (102104006): histone deacetylase 5 [K11406; EC 3.5.1.98]
- HDAC4 (102111789): histone deacetylase 4 isoform X1 [K11406; EC 3.5.1.98]
- TFAM (102100514): transcription factor A, mitochondrial [K11830]
- NRF1 (102107997): nuclear respiratory factor 1 [K11831]
- ACTA2 (102102121): actin, aortic smooth muscle [K12313]
- MYL3 (102114016): myosin light chain 3 [K12749]
- LOC102113085 (102113085): myosin light chain 4 [K12750]
- NOS1 (102106809): nitric oxide synthase, brain [K13240; EC 1.14.13.39]
- NOS2 (102108817): nitric oxide synthase, inducible [K13241; EC 1.14.13.39]
- NOS3 (102112141): nitric oxide synthase, endothelial isoform X1 [K13242; EC 1.14.13.39]
- PDE3B (102110415): cGMP-inhibited 3',5'-cyclic phosphodiesterase B [K13296; EC 3.1.4.17]
- KLF17 (102106793): krueppel-like factor 2 [K17845]
- KLF2 (102112700): Krueppel-like factor 2 [K17845]
- PRKCE (102110578): protein kinase C epsilon type [K18050; EC 2.7.11.13]
- PIK3CG (102102611): phosphatidylinositol 4,5-bisphosphate 3-kinase catalytic subunit gamma isoform [K21289; EC 2.7.1.153]
- PIK3R5 (102100026): phosphoinositide 3-kinase regulatory subunit 5 isoform X1 [K21290]
- PIK3R6 (102100202): phosphoinositide 3-kinase regulatory subunit 6 isoform X1 [K21290]
- SMAD3 (102110827): mothers against decapentaplegic homolog 3 isoform X1 [K23605]
- APELA (106628672): apelin receptor early endogenous ligand [K25355]
